2-deoxy-D-ribose 1-phosphate degradation in Leiothrix lutea

Class: Carbohydrate degradation. Proteins placed by automatic annotation (unreviewed entries).

Sub-pathway: D-glyceraldehyde 3-phosphate and acetaldehyde from 2-deoxy-alpha-D-ribose 1-phosphate
Step 2 of 2: deoxyribose-phosphate aldolase (EC 4.1.2.4). Genes: Dera (LEILUT_R02546, A0A7L1ZRE9)
  2-deoxy-D-ribose 5-phosphate = D-glyceraldehyde 3-phosphate + acetaldehyde [RHEA:12821]
